DNA replication in Algoriphagus kandeliae

Class: Genetic information processing. Proteins placed by automatic annotation (unreviewed entries).

Member: ribonucleoside-diphosphate reductase (EC 1.17.4.1). Genes: E4S40_16605 (A0A4Y9QIW2), E4S40_11080 (A0A4Y9QTM5)
  a 2'-deoxyribonucleoside 5'-diphosphate + [thioredoxin]-disulfide + H2O = a ribonucleoside 5'-diphosphate + [thioredoxin]-dithiol [RHEA:23252]
Other members. Genes: E4S40_16610 (A0A4Y9QHL9)
